EMBL GEMs Nonlabens marinus S1 08: Folate Metabolism
Organism: Nonlabens marinus S1 08
10 reactions and 6 genes.
The model file names no subsystems; reactions are grouped by the subsystem or pathway that their identifiers have in BiGG, VMH, KEGG or MetaCyc, so a group may be only a fragment of its pathway.

- ATP + Formate + 5,6,7,8-Tetrahydrofolate → 10-Formyltetrahydrofolate + ADP + Phosphate in the cytosol. Formate-tetrahydrofolate ligase (EC 6.3.4.3), encoded by WP_041494916.1.
- H2O + 5,10-Methenyltetrahydrofolate ⇌ 10-Formyltetrahydrofolate + H+ in the cytosol. Methenyltetrahydrofolate cyclohydrolase (EC 3.5.4.9), encoded by WP_041494916.1.
- Glycolaldehyde + H2O + NAD+ → Glycolate + 2 H+ + NADH in the cytosol. Glycolaldehyde dehydrogenase (EC 1.2.1.21), encoded by WP_041496941.1.
- ATP + 2 Amino 4 hydroxy 6 hydroxymethyl 7 8 dihydropteridine → AMP + H+ + 2 Amino 4 hydroxy 6 hydroxymethyl 7 8 dihydropteridine diphosphate in the cytosol. 2-amino-4-hydroxy-6-hydroxymethyldihydropteridine diphosphokinase, no gene assigned.
- 4-Aminobenzoate + 2 Amino 4 hydroxy 6 hydroxymethyl 7 8 dihydropteridine diphosphate → Dihydropteroate + Diphosphate in the cytosol. Dihydropteroate synthase (EC 2.5.1.15), encoded by WP_041497568.1.
- 5,10-Methylenetetrahydrofolate + NADP+ ⇌ 5,10-Methenyltetrahydrofolate + NADPH in the cytosol. Methylenetetrahydrofolate dehydrogenase (NADP) (EC 1.5.1.5), encoded by WP_041494916.1.
- H2O + 5,10-Methenyltetrahydrofolate → 5-Formyltetrahydrofolate + H+ in the cytosol. Tetrahydrofolate aminomethyltransferase (EC 2.1.2.10), encoded by WP_041497316.1.
- 5-Formyltetrahydrofolate + H+ → H2O + 5,10-Methenyltetrahydrofolate in the cytosol. Aminomethyltransferase (EC 2.1.2.10), encoded by WP_041495201.1.
- 7,8-Dihydrofolate + NADP+ ⇌ NADPH + Folate in the cytosol. Dihydrofolate reductase, encoded by WP_052476739.1.
- NADPH + Folate → 7,8-Dihydrofolate + NADP+ in the cytosol. Folate reductase (EC 1.5.1.3), encoded by WP_052476739.1.